A KEGG organism pathway
Organism: Pseudomonas zeae (Prokaryotes > Bacteria > other Gammaproteobacteria > Pseudomonas)
The steps and any description are KEGG's general ones. This genome's genes are matched to them by orthology.

Reaction sequence 1:
(1) Uracil <=> 5,6-Dihydrouracil. 5,6-Dihydrouracil + NAD+ <=> Uracil + NADH + H+ (R00977, EC 1.3.1.1). Catalysed by dihydropyrimidine dehydrogenase (NAD+) subunit PreT: HU754_012170; dihydropyrimidine dehydrogenase (NAD+) subunit PreA: preA (HU754_012165).
(2) 5,6-Dihydrouracil <=> 3-Ureidopropionate. 5,6-Dihydrouracil + H2O <=> 3-Ureidopropionate (R02269, EC 3.5.2.2). Catalysed by dihydropyrimidinase: hydA (HU754_012175).
(3) 3-Ureidopropionate <=> beta-Alanine. 3-Ureidopropionate + H2O <=> beta-Alanine + CO2 + Ammonia (R00905, EC 3.5.1.6). Catalysed by beta-ureidopropionase / N-carbamoyl-L-amino-acid hydrolase: HU754_012185.
(4) New starting compound: Thymine => (R)-5,6-Dihydrothymine. (R)-5,6-Dihydrothymine + NAD+ <=> Thymine + NADH + H+ (R11026, EC 1.3.1.1). Catalysed by dihydropyrimidine dehydrogenase (NAD+) subunit PreT: HU754_012170; dihydropyrimidine dehydrogenase (NAD+) subunit PreA: preA.
(5) (R)-5,6-Dihydrothymine => (R)-3-Ureidoisobutyrate. (R)-5,6-Dihydrothymine + H2O <=> (R)-3-Ureidoisobutyrate (R03055, EC 3.5.2.2). Catalysed by dihydropyrimidinase: hydA.
(6) (R)-3-Ureidoisobutyrate => (R)-3-Amino-2-methylpropanoate. (R)-3-Ureidoisobutyrate + H2O <=> (R)-3-Amino-2-methylpropanoate + CO2 + Ammonia (R04666, EC 3.5.1.6). Catalysed by beta-ureidopropionase / N-carbamoyl-L-amino-acid hydrolase: HU754_012185.

Further reactions:
  Propanoyl-CoA <=> Propenoyl-CoA. Electron-transferring flavoprotein + Propanoyl-CoA <=> Reduced electron-transferring flavoprotein + Propenoyl-CoA (R04432, EC 1.3.8.1). Catalysed by butyryl-CoA dehydrogenase: HU754_015435.
  Propenoyl-CoA <=> 3-Hydroxypropionyl-CoA. 3-Hydroxypropionyl-CoA <=> Propenoyl-CoA + H2O (R03045, EC 4.2.1.17). Catalysed by enoyl-CoA hydratase: HU754_015430; 3-hydroxyacyl-CoA dehydrogenase / enoyl-CoA hydratase / 3-hydroxybutyryl-CoA epimerase: HU754_010275; 3-hydroxyacyl-CoA dehydrogenase / enoyl-CoA hydratase / 3-hydroxybutyryl-CoA epimerase / enoyl-CoA isomerase: fadB (HU754_020640).
  3-Oxopropanoate => Acetyl-CoA. 3-Oxopropanoate + CoA + NAD+ <=> Acetyl-CoA + CO2 + NADH + H+ (R00705, EC 1.2.1.18, 1.2.1.27). Catalysed by malonate-semialdehyde dehydrogenase (acetylating) / methylmalonate-semialdehyde dehydrogenase: HU754_004875, HU754_004940.
  3-Oxopropanoate => Acetyl-CoA. 3-Oxopropanoate + CoA + NADP+ <=> Acetyl-CoA + CO2 + NADPH + H+ (R00706, EC 1.2.1.18). Catalysed by malonate-semialdehyde dehydrogenase (acetylating) / methylmalonate-semialdehyde dehydrogenase: HU754_004875, HU754_004940.
  3-Oxopropanoate <=> beta-Alanine. L-Alanine + 3-Oxopropanoate <=> Pyruvate + beta-Alanine (R00907, EC 2.6.1.18). Catalysed by beta-alanine--pyruvate transaminase: HU754_004870.
  beta-Alanine => Pantothenate. ATP + (R)-Pantoate + beta-Alanine <=> AMP + Diphosphate + Pantothenate (R02473, EC 6.3.2.1). Catalysed by pantoate--beta-alanine ligase: panC (HU754_025545).
  L-Aspartate => beta-Alanine. L-Aspartate <=> beta-Alanine + CO2 (R00489, EC 4.1.1.11). Catalysed by aspartate 1-decarboxylase: HU754_025550.
  3-Aminopropanal => beta-Alanine. 3-Aminopropanal + NAD+ + H2O <=> beta-Alanine + NADH + H+ (R00904, EC 1.2.1.3). Catalysed by aldehyde dehydrogenase (NAD+): HU754_014425.
  4-Aminobutyraldehyde => 4-Aminobutanoate. 4-Aminobutyraldehyde + NAD+ + H2O <=> 4-Aminobutanoate + NADH + H+ (R02549, EC 1.2.1.19, 1.2.1.3). Catalysed by aldehyde dehydrogenase (NAD+): HU754_014425; aminobutyraldehyde dehydrogenase: HU754_006750, HU754_006775.

This pathway is beta-Alanine metabolism - Pseudomonas zeae.
KEGG pathway pze00410
Class: Metabolism > Metabolism of other amino acids

Modules complete in this genome:
  Pyrimidine degradation, uracil => beta-alanine, thymine => 3-aminoisobutanoate (M00046)
